DTDP-L-rhamnose biosynthesis in Pseudidiomarina taiwanensis

Class: Carbohydrate biosynthesis. Proteins placed by automatic annotation (unreviewed entries).

Member: dTDP-4-dehydrorhamnose 3,5-epimerase (EC 5.1.3.13). Genes: rfbC (CWI83_05105, A0A432ZKE3)
  dTDP-4-dehydro-6-deoxy-alpha-D-glucose = dTDP-4-dehydro-beta-L-rhamnose [RHEA:16969]
